Organism: Homo sapiens

Components:
PTPN12 (Tyrosine-protein phosphatase non-receptor type 12, UniProt Q05209)
PTPN18 (Tyrosine-protein phosphatase non-receptor type 18, UniProt Q99952)
PSTPIP2 (Proline-serine-threonine phosphatase-interacting protein 2, UniProt Q9H939)

hu.MAP: huMAP3_04654.1
Evidence: machine learning method evidence used in automatic assertion (ECO:0008004)

Complex: Predicted complex PSTPIP2-PTPN12-PTPN18
Complex Portal accession: CPX-14420